A KEGG organism pathway
Organism: Apilactobacillus bombintestini (Prokaryotes > Bacteria > Bacilli > Apilactobacillus)
Derived from the reference map by orthology, which does not show that the pathway is active here.

Genes:
  mutS (D7I45_04410): DNA mismatch repair protein MutS [K03555]
  D7I45_04345: endonuclease MutS2 [K07456]
  mutL (D7I45_04405): DNA mismatch repair endonuclease MutL [K03572]
  D7I45_06180: DNA mismatch repair protein MutH [K03573]
  D7I45_01765: ATP-dependent DNA helicase [K03657; EC 5.6.2.4]
  pcrA (D7I45_02165): DNA helicase PcrA [K03657; EC 5.6.2.4]
  D7I45_05570: ATP-dependent DNA helicase [K03657; EC 5.6.2.4]
  D7I45_03485: exodeoxyribonuclease VII large subunit [K03601; EC 3.1.11.6]
  D7I45_03490: exodeoxyribonuclease VII small subunit [K03602; EC 3.1.11.6]
  recJ (D7I45_02835): single-stranded-DNA-specific exonuclease RecJ [K07462; EC 3.1.-.-]
  ssb (D7I45_00355): single-stranded DNA-binding protein [K03111]
  D7I45_03175: DNA polymerase III subunit alpha [K02337; EC 2.7.7.7]
  D7I45_02940: PolC-type DNA polymerase III [K03763; EC 2.7.7.7]
  dnaN (D7I45_00390): DNA polymerase III subunit beta [K02338; EC 2.7.7.7]
  dnaX (D7I45_05115): DNA polymerase III subunit gamma/tau [K02343; EC 2.7.7.7]
  holA (D7I45_02770): DNA polymerase III subunit delta [K02340; EC 2.7.7.7]
  holB (D7I45_05085): DNA polymerase III subunit delta' [K02341; EC 2.7.7.7]
  D7I45_04870: exonuclease [K02342; EC 2.7.7.7]
  ligA (D7I45_02170): NAD-dependent DNA ligase LigA [K01972; EC 6.5.1.2]

This pathway is Mismatch repair - Apilactobacillus bombintestini.
KEGG pathway abom03430
Class: Genetic Information Processing > Replication and repair
